VEGF signaling pathway - Pogona vitticeps (central bearded dragon)
KEGG pathway pvt04370
Organism: Pogona vitticeps (central bearded dragon) (Eukaryotes > Animals > Reptiles > Squamata)
Genes are placed on KEGG's reference pathway by orthology. The organism may not use every step.
Class: Environmental Information Processing > Signal transduction

Interactions and regulation (reference wiring, genes placed by orthology):
  VEGFA activates KDR.
  KDR activates PLCG1/PLCG2/110070157 [PLCG1], SHC2, PTK2, PXN, CDC42, PIK3CD group (PIK3CD, PIK3CB, PIK3CA, PIK3R2, PIK3R3, PIK3R1, 110082359 [PIK3CA_B_D]) and SRC.
  PLCG1/PLCG2/110070157 [PLCG1] activates PPP3CC group (PPP3CC, PPP3CB, PPP3CA, PPP3R1), PLA2G4F group (PLA2G4F, PLA2G4A, 110070260 [PLA2G4], 110078989 [PLA2G4], 110078990 [PLA2G4], 110079006 [PLA2G4], 110079007 [PLA2G4], 110079008 [PLA2G4], 110079010 [PLA2G4], 110079011 [PLA2G4], 110079013 [PLA2G4], 110089916 [PLA2G4], 110089922 [PLA2G4]) and NOS3 via Calcium cation.
  PLCG1/PLCG2/110070157 [PLCG1] activates PRKCA/PRKCB/PRKCG via Diacylglycerol.
  PRKCA/PRKCB/PRKCG activates RAF1.
  PRKCA/PRKCB/PRKCG activates SPHK2/SPHK1 by phosphorylation.
  SPHK2/SPHK1 acts indirectly on HRAS group (HRAS, KRAS, NRAS, 110078528 [KRAS]).
  HRAS group activates RAF1.
  RAF1 activates MAP2K1/MAP2K2 by phosphorylation.
  MAP2K1/MAP2K2 activates MAPK3/MAPK1 by phosphorylation.
  MAPK3/MAPK1 activates PLA2G4F group.
  PPP3CC group activates NFATC2 by dephosphorylation.
  NFATC2 induces expression of PTGS2.
  SRC activates PIK3CD group.
  PIK3CD group activates RAC1/RAC2/RAC3 and AKT2/AKT3/AKT1 via Phosphatidylinositol-3,4,5-trisphosphate.
  AKT2/AKT3/AKT1 activates NOS3 by phosphorylation.
  AKT2/AKT3/AKT1 inhibits CASP9 and BAD by phosphorylation.
  CDC42 activates MAPK14 group (MAPK14, MAPK13, 110089644 [P38], 110089645 [P38]).
  MAPK14 group activates MAPKAPK2/MAPKAPK3 by phosphorylation.
  MAPKAPK2/MAPKAPK3 activates HSPB1 by phosphorylation.

Genes:
  PIK3CD (110073252): phosphatidylinositol 4,5-bisphosphate 3-kinase catalytic subunit delta isoform isoform X1 [K00922; EC 2.7.1.153]
  PIK3CB (110078719): phosphatidylinositol 4,5-bisphosphate 3-kinase catalytic subunit beta isoform [K00922; EC 2.7.1.153]
  PIK3CA (110081909): phosphatidylinositol 4,5-bisphosphate 3-kinase catalytic subunit alpha isoform isoform X1 [K00922; EC 2.7.1.153]
  110082359: phosphatidylinositol 4,5-bisphosphate 3-kinase catalytic subunit alpha isoform-like [K00922; EC 2.7.1.153]
  110070157: 1-phosphatidylinositol 4,5-bisphosphate phosphodiesterase gamma-1-like [K01116; EC 3.1.4.11]
  PLCG1 (110076765): 1-phosphatidylinositol 4,5-bisphosphate phosphodiesterase gamma-1 isoform X1 [K01116; EC 3.1.4.11]
  BAD (110083340): bcl2-associated agonist of cell death [K02158]
  PIK3R2 (110072561): phosphatidylinositol 3-kinase regulatory subunit beta [K02649]
  PIK3R3 (110073778): phosphatidylinositol 3-kinase regulatory subunit gamma isoform X1 [K02649]
  PIK3R1 (110073951): phosphatidylinositol 3-kinase regulatory subunit alpha isoform X1 [K02649]
  PRKCA (110088714): protein kinase C alpha type isoform X1 [K02677; EC 2.7.11.13]
  HRAS (110074175): GTPase HRas [K02833]
  PPP3CC (110072175): serine/threonine-protein phosphatase 2B catalytic subunit gamma isoform isoform X1 [K04348; EC 3.1.3.16]
  PPP3CB (110077763): serine/threonine-protein phosphatase 2B catalytic subunit beta isoform isoform X1 [K04348; EC 3.1.3.16]
  PPP3CA (110085339): serine/threonine-protein phosphatase 2B catalytic subunit alpha isoform isoform X1 [K04348; EC 3.1.3.16]
  RAF1 (110083799): RAF proto-oncogene serine/threonine-protein kinase isoform X1 [K04366; EC 2.7.11.1]
  MAP2K1 (110085468): dual specificity mitogen-activated protein kinase kinase 1 [K04368; EC 2.7.12.2]
  MAP2K2 (110072466): dual specificity mitogen-activated protein kinase kinase 2 [K04369; EC 2.7.12.2]
  MAPK3 (110081803): mitogen-activated protein kinase 3 [K04371; EC 2.7.11.24]
  MAPK1 (110088651): mitogen-activated protein kinase 1 [K04371; EC 2.7.11.24]
  RAC1 (110082204): ras-related C3 botulinum toxin substrate 1 [K04392]
  CDC42 (110086811): cell division control protein 42 homolog isoform X1 [K04393]
  CASP9 (110072690): caspase-9 [K04399; EC 3.4.22.62]
  MAPK14 (110079793): mitogen-activated protein kinase 14 isoform X1 [K04441; EC 2.7.11.24]
  MAPK13 (110079814): mitogen-activated protein kinase 13 [K04441; EC 2.7.11.24]
  110089644: mitogen-activated protein kinase 11 [K04441; EC 2.7.11.24]
  110089645: mitogen-activated protein kinase 12-like isoform X1 [K04441; EC 2.7.11.24]
  MAPKAPK2 (110088404): MAP kinase-activated protein kinase 2 [K04443; EC 2.7.11.1]
  MAPKAPK3 (110076526): MAP kinase-activated protein kinase 3 [K04444; EC 2.7.11.1]
  HSPB1 (110085158): heat shock protein beta-1 [K04455]
  AKT2 (110075706): RAC-beta serine/threonine-protein kinase [K04456; EC 2.7.11.1]
  AKT3 (110075943): RAC-gamma serine/threonine-protein kinase isoform X1 [K04456; EC 2.7.11.1]
  AKT1 (110090951): RAC-alpha serine/threonine-protein kinase [K04456; EC 2.7.11.1]
  SPHK2 (110081807): sphingosine kinase 2 [K04718; EC 2.7.1.91]
  SPHK1 (110085912): sphingosine kinase 1 isoform X1 [K04718; EC 2.7.1.91]
  KDR (110078415): vascular endothelial growth factor receptor 2 [K05098; EC 2.7.10.1]
  VEGFA (110074690): vascular endothelial growth factor A isoform X1 [K05448]
  SRC (110076767): proto-oncogene tyrosine-protein kinase Src isoform X1 [K05704; EC 2.7.10.2]
  PTK2 (110084855): focal adhesion kinase 1 isoform X1 [K05725; EC 2.7.10.2]
  PXN (110088950): paxillin [K05760]
  PLCG2 (110085508): 1-phosphatidylinositol 4,5-bisphosphate phosphodiesterase gamma-2 isoform X1 [K05859; EC 3.1.4.11]
  PPP3R1 (110091682): calcineurin subunit B type 1 isoform X1 [K06268]
  110078528: GTPase HRas-like [K07827]
  KRAS (110082993): GTPase KRas isoform X1 [K07827]
  NRAS (110072322): GTPase NRas isoform X1 [K07828]
  RAC2 (110075970): ras-related C3 botulinum toxin substrate 2 [K07860]
  RAC3 (110091292): ras-related C3 botulinum toxin substrate 3 [K07861]
  PTGS2 (110079773): prostaglandin G/H synthase 2 [K11987; EC 1.14.99.1]
  NOS3 (110082598): nitric oxide synthase, endothelial isoform X1 [K13242; EC 1.14.13.39]
  110070260: cytosolic phospholipase A2 gamma-like [K16342; EC 3.1.1.4]
  110078989: cytosolic phospholipase A2 epsilon-like [K16342; EC 3.1.1.4]
  110078990: cytosolic phospholipase A2 epsilon-like [K16342; EC 3.1.1.4]
  PLA2G4F (110078992): cytosolic phospholipase A2 zeta [K16342; EC 3.1.1.4]
  110079006: cytosolic phospholipase A2 epsilon-like [K16342; EC 3.1.1.4]
  110079007: cytosolic phospholipase A2 epsilon-like [K16342; EC 3.1.1.4]
  110079008: cytosolic phospholipase A2 epsilon-like [K16342; EC 3.1.1.4]
  110079010: cytosolic phospholipase A2 epsilon-like [K16342; EC 3.1.1.4]
  110079011: cytosolic phospholipase A2 epsilon-like [K16342; EC 3.1.1.4]
  110079013: cytosolic phospholipase A2 beta-like [K16342; EC 3.1.1.4]
  PLA2G4A (110079782): cytosolic phospholipase A2 [K16342; EC 3.1.1.4]
  110089916: cytosolic phospholipase A2 gamma-like isoform X1 [K16342; EC 3.1.1.4]
  110089922: cytosolic phospholipase A2 gamma-like [K16342; EC 3.1.1.4]
  NFATC2 (110071809): nuclear factor of activated T-cells, cytoplasmic 2 isoform X1 [K17332]
  SHC2 (110079278): SHC-transforming protein 2 [K17447]
  PRKCB (110085019): protein kinase C beta type [K19662; EC 2.7.11.13]
  PRKCG (110078510): protein kinase C gamma type [K19663; EC 2.7.11.13]
